L-proline degradation

Organism: Shewanella oneidensis MR-1
Source: SONE211586Cyc 22.5 (computationally predicted pathway/genome database)

Identifier: PROUT-PWY
Synonyms: L-proline utilization
Pathway class: L-proline Degradation
Linked pathways: L-glutamate -> L-glutamate degradation I
Evidence: computational

Reactions in order:
1. an electron-transfer quinone + L-proline [in] => an electron-transfer quinol + H+ [in] + (S)-1-pyrroline-5-carboxylate [in] (EC 1.5.5.2; RXN-14903)
   enzyme: bifunctional proline dehydrogenase/delta-1-pyrroline-5-carboxylate dehydrogenase PutA, encoded by putA (SO_3774); located in cytosol
2. H+ + H2O + (S)-1-pyrroline-5-carboxylate <=> L-glutamate-5-semialdehyde (SPONTPRO-RXN; spontaneous)
   part of the overall reaction (S)-1-pyrroline-5-carboxylate + NAD+ + 2 H2O => H+ + L-glutamate + NADH
   enzyme: bifunctional proline dehydrogenase/delta-1-pyrroline-5-carboxylate dehydrogenase PutA, encoded by putA (SO_3774); located in cytosol
3. L-glutamate-5-semialdehyde + H2O + NAD+ => L-glutamate + NADH + 2 H+ (EC 1.2.1.88; RXN-14116)
   enzyme: bifunctional proline dehydrogenase/delta-1-pyrroline-5-carboxylate dehydrogenase PutA, encoded by putA (SO_3774); located in cytosol

Genes (1): putA
